A KEGG organism pathway
Organism: Ideonella dechloratans (Prokaryotes > Bacteria > Betaproteobacteria > Ideonella)
Derived from the reference map by orthology, which does not show that the pathway is active here.

Reaction sequence 1
Step 1: Nitrate => Nitrite. Nitrite + Acceptor + H2O <=> Nitrate + Reduced acceptor (R00798, EC 1.7.99.-). Catalysed by nitrate reductase / nitrite oxidoreductase, alpha subunit: LRM40_18605; nitrate reductase / nitrite oxidoreductase, beta subunit: narH (LRM40_18600); assimilatory nitrate reductase catalytic subunit: LRM40_01680; nitrate reductase gamma subunit: narI (LRM40_18590). Alternatively: Nitrate + Hydroquinone <=> Nitrite + Quinone + H2O (R09497, EC 1.7.5.1). Catalysed by nitrate reductase / nitrite oxidoreductase, alpha subunit: LRM40_18605; nitrate reductase / nitrite oxidoreductase, beta subunit: narH; nitrate reductase gamma subunit: narI.
Step 2: Nitrite => Ammonia. Ammonia + 3 NAD+ + 2 H2O <=> Nitrite + 3 NADH + 3 H+ (R00787, EC 1.7.1.15). Catalysed by nitrite reductase (NADH) large subunit: nirB (LRM40_20050); nitrite reductase (NADH) small subunit: nirD (LRM40_20045).

Further reactions
  Nitrogen => Ammonia. 16 ATP + Nitrogen + 8 Reduced ferredoxin + 8 H+ + 16 H2O <=> 16 Orthophosphate + 16 ADP + 8 Oxidized ferredoxin + 2 Ammonia + Hydrogen (R05185, EC 1.18.6.1). Catalysed by nitrogenase molybdenum-iron protein alpha chain: nifD (LRM40_03700); nitrogenase iron protein NifH: nifH (LRM40_03695); nitrogenase molybdenum-iron protein beta chain: nifK (LRM40_03705).
  Ammonia => L-Glutamine. ATP + L-Glutamate + Ammonia <=> ADP + Orthophosphate + L-Glutamine (R00253, EC 6.3.1.2). Catalysed by glutamine synthetase: LRM40_07090, LRM40_07240, LRM40_07550, LRM40_09575, glnT (LRM40_09615).
  L-Glutamate <=> Ammonia. L-Glutamate + NAD+ + H2O <=> 2-Oxoglutarate + Ammonia + NADH + H+ (R00243, EC 1.4.1.3). Catalysed by glutamate dehydrogenase (NAD(P)+): LRM40_00880.
  L-Glutamate <=> Ammonia. L-Glutamate + NADP+ + H2O <=> 2-Oxoglutarate + Ammonia + NADPH + H+ (R00248, EC 1.4.1.13, 1.4.1.3). Catalysed by glutamate dehydrogenase (NAD(P)+): LRM40_00880; glutamate synthase (NADPH) large chain: LRM40_03930; glutamate synthase (NADPH) small chain: LRM40_03935.
  L-Glutamine => L-Glutamate. 2 L-Glutamate + NADP+ <=> L-Glutamine + 2-Oxoglutarate + NADPH + H+ (R00114, EC 1.4.1.13). Catalysed by glutamate synthase (NADPH) large chain: LRM40_03930; glutamate synthase (NADPH) small chain: LRM40_03935.
  CO2 => HCO3-. HCO3- + H+ <=> CO2 + H2O (R10092, EC 4.2.1.1). Catalysed by carbonic anhydrase: can (LRM40_02980), LRM40_18580; carbonic anhydrase: LRM40_04625.
  HCO3- + Cyanate => Carbamate. Cyanate + H+ + HCO3- <=> CO2 + Carbamate (R03546, EC 4.2.1.104). Catalysed by cyanate lyase: cynS (LRM40_00335).
  2-Nitropropane => Nitrite. Ethylnitronate + Oxygen + Reduced FMN <=> Acetaldehyde + Nitrite + FMN + H2O (R00025, EC 1.13.12.16). Catalysed by nitronate monooxygenase: LRM40_03070, LRM40_18305, LRM40_19970, LRM40_20140.

Other genes on the map
  LRM40_01695: nitrate ABC transporter ATP-binding protein [K15578; EC 7.3.2.4]
  LRM40_01700: ABC transporter permease [K15577]
  LRM40_01705: ABC transporter substrate-binding protein [K15576]
  LRM40_18610: NarK family nitrate/nitrite MFS transporter [K02575]
  LRM40_18615: NarK/NasA family nitrate transporter [K02575]

Compounds on the reference map, across all species
Oxygen; CO2; Ammonia; L-Glutamate; Formate; L-Glutamine; Nitrite; Carbamoyl phosphate; Hydroxylamine; Nitrate; HCO3-; Formamide; Nitric oxide; Nitrogen; Nitrile; Nitrous oxide; Cyanate; Carbamate; Hydrazine; Nitroalkane

Name of this pathway: Nitrogen metabolism - Ideonella dechloratans
KEGG pathway idc00910
Class: Metabolism > Energy metabolism

The biological process of the nitrogen cycle is a complex interplay among different microorganisms catalyzing different reactions, where nitrogen is found in various oxidation states ranging from +5 in nitrate to -3 in ammonia. The core nitrogen cycle involves four reduction pathways and two oxidation pathways. Nitrogen fixation is the process of reducing atmospheric molecular nitrogen to ammonia, a biologically useful reduced form incorporated into amino acids and other vital compounds. The ability of fixing atmospheric nitrogen by the nitrogenase enzyme complex is present in restricted prokaryotes (diazotrophs). The other reduction pathways are assimilatory nitrate reduction and dissimilatory nitrate reduction both for conversion to ammonia, and denitrification. Denitrification is a respiration in which nitrate or nitrite is reduced as a terminal electron acceptor under low oxygen or anoxic conditions, producing gaseous nitrogen compounds (N2, NO and N2O) to the atmosphere. The two oxidation pathways are nitrification and anaerobic ammonium oxidation (anammox). Nitrification is the oxidation of ammonia (NH3) with oxygen into nitrite followed by the oxidation of nitrite into nitrate. The first step is performed by ammonia-oxidizing microorganisms (e.g., Nitrosomonas and Nitrosococcus) and the second step by nitrite-oxidizing microorganisms (e.g., Nitrobacter). Anammox is a biochemical process of oxidizing ammonium (NH4+) into dinitrogen gas (N2) using nitrite as an electron acceptor. It occurs in the anammoxosome, a membrane bound compartment inside the cytoplasm, of anammox bacteria (e.g., Planctomycetes).

Modules complete in this genome
  Dissimilatory nitrate reduction, nitrate => ammonia (M00530)
  Nitrogen fixation, nitrogen => ammonia (M00175)

Related pathways
  Arginine biosynthesis; Alanine, aspartate and glutamate metabolism; Cyanoamino acid metabolism; Glyoxylate and dicarboxylate metabolism; Methane metabolism; Other carbon fixation pathways
